# Starch and sucrose metabolism - Xanthomonas hawaiiensis
KEGG pathway xha00500
Organism: Xanthomonas hawaiiensis (Prokaryotes > Bacteria > other Gammaproteobacteria > Xanthomonas)
Genes are placed on KEGG's reference pathway by orthology. The organism may not use every step.
Only part of this genome's gene assignments is listed here.
Class: Metabolism > Carbohydrate metabolism

Trehalose biosynthesis, D-glucose-1P => trehalose (module M00565, partly present):
(1) D-Glucose 1-phosphate => ADP-glucose. Reaction R00948.
(2) ADP-glucose => Amylose. ADP-glucose + Amylose <=> ADP + Amylose (R02421, EC 2.4.1.21). Catalysed by starch synthase: glgA (PG878_03855).
(3) Amylose => Starch. Reaction R02110.
(4) Starch => Maltodextrin. Starch + n H2O <=> (n+1) Maltodextrin (R11261, EC 3.2.1.68). Catalysed by isoamylase: glgX (PG878_03825), glgX (PG878_12005).
(5) Maltodextrin <=> 1-alpha-D-[(1->4)-alpha-D-Glucosyl](n-1)-alpha-D-glucopyranoside (R01824, EC 5.4.99.15). Catalysed by (1->4)-alpha-D-glucan 1-alpha-D-glucosylmutase: treY (PG878_03835).
(6) 1-alpha-D-[(1->4)-alpha-D-Glucosyl](n-1)-alpha-D-glucopyranoside => alpha,alpha-Trehalose. 1-alpha-D-[(1->4)-alpha-D-Glucosyl](n-1)-alpha-D-glucopyranoside + H2O <=> alpha,alpha-Trehalose + Maltodextrin (R11256, EC 3.2.1.141). Catalysed by maltooligosyltrehalose trehalohydrolase: treZ (PG878_03845).

Further reactions:
  D-Glucose 1-phosphate => UDP-glucose. UTP + D-Glucose 1-phosphate <=> Diphosphate + UDP-glucose (R00289, EC 2.7.7.9). Catalysed by UTP--glucose-1-phosphate uridylyltransferase: galU (PG878_09915).
  Starch => D-Glucose 1-phosphate. Starch + Orthophosphate <=> Amylose + D-Glucose 1-phosphate (R02111, EC 2.4.1.1). Catalysed by 4-alpha-glucanotransferase: malQ (PG878_03840).
  alpha,alpha-Trehalose => D-Glucose. alpha,alpha-Trehalose + H2O <=> 2 D-Glucose (R00010, EC 3.2.1.28). Catalysed by alpha,alpha-trehalase: treA (PG878_18685).
  D-Glucose 6-phosphate <=> D-Fructose 6-phosphate (R00771, EC 5.3.1.9). Catalysed by glucose-6-phosphate isomerase: pgi (PG878_11815).
  UDP-glucose + D-Glucose 6-phosphate => alpha,alpha'-Trehalose 6-phosphate. UDP-glucose + alpha-D-Glucose 6-phosphate <=> UDP + alpha,alpha'-Trehalose 6-phosphate (R02737, EC 2.4.1.15). Catalysed by trehalose 6-phosphate synthase: otsA (PG878_05980).
  alpha,alpha'-Trehalose 6-phosphate => alpha,alpha-Trehalose. alpha,alpha'-Trehalose 6-phosphate + H2O <=> alpha,alpha-Trehalose + Orthophosphate (R02778, EC 3.1.3.12). Catalysed by trehalose 6-phosphate phosphatase: otsB (PG878_05990).
  alpha-Maltose 1-phosphate => Amylose. alpha-Maltose 1-phosphate + Amylose(n) <=> Orthophosphate + Amylose(n+2) (R09994, EC 2.4.99.16). Catalysed by starch synthase (maltosyl-transferring): PG878_03520.
  Cellulose => Cellodextrin. Cellulose + H2O <=> Cellulose + Cellodextrin (R11307, EC 3.2.1.4). Catalysed by endoglucanase: PG878_00815, PG878_19360.
  Cellodextrin <=> Cellobiose (R11308, EC 3.2.1.4). Catalysed by endoglucanase: PG878_00815, PG878_19360.
  Starch <=> Dextrin + Maltose (R02112, EC 3.2.1.1). Catalysed by maltose alpha-D-glucosyltransferase / alpha-amylase: treS (PG878_03525).
  Maltose <=> alpha,alpha-Trehalose (R01557, EC 5.4.99.16). Catalysed by maltose alpha-D-glucosyltransferase / alpha-amylase: treS.
  Maltose => D-Glucose + Amylose. Amylose + n D-Glucose <=> n Maltose (R05196, EC 2.4.1.25). Catalysed by 4-alpha-glucanotransferase: malQ.
  Maltodextrin => Maltose. Maltodextrin + H2O <=> Maltose (R11262, EC 3.2.1.1). Catalysed by maltose alpha-D-glucosyltransferase / alpha-amylase: treS.
  D-Fructose => D-Fructose 6-phosphate. ATP + D-Fructose <=> ADP + D-Fructose 6-phosphate (R00760, EC 2.7.1.4). Catalysed by fructokinase: PG878_03145.
  UDP-glucose => Cellulose. UDP-glucose + Cellulose <=> UDP + Cellulose (R02889, EC 2.4.1.12). Catalysed by cellulose synthase (UDP-forming): bcsA (PG878_17550).
